Hydrogen sulfide biosynthesis in Kribbella flavida DSM 17836

Class: Sulfur metabolism. Proteins placed by automatic annotation (unreviewed entries).

Sub-pathway: sulfite from sulfate
Step 2 of 3: adenylyl-sulfate kinase (EC 2.7.1.25). Genes: Kfla_4145 (D2PSQ4), cysC (Kfla_2740, D2PZ11)
  adenosine 5'-phosphosulfate + ATP = 3'-phosphoadenylyl sulfate + ADP + H(+) [RHEA:24152]
